One subsystem of EMBL GEMs Neiella marina J221, a genome-scale metabolic model of Neiella marina J221: 4 reactions and 4 genes.
The model file names no subsystems; reactions are grouped by the subsystem or pathway that their identifiers have in BiGG, VMH, KEGG or MetaCyc, so a group may be only a fragment of its pathway.

1. L-alanine dehydrogenase, EC 1.4.1.1
   L-Alanine + H2O + NAD+ → H+ + NADH + Ammonium + Pyruvate  (cytosol)
   Genes: WP_087506514.1

2. Carboxyspermidine dehydrogenase, EC 1.5.1.43
   L-Aspartate 4-semialdehyde + H+ + NADPH + Putrescine → H2O + NADP+ + Carboxyspermidine  (cytosol)
   Genes: WP_087506351.1

3. Carboxynorspermidine decarboxylase, EC 4.1.1.96
   H+ + Carboxyspermidine → CO2 + Spermidine  (cytosol)
   Genes: WP_087506350.1

4. Phosphoserine:homoserine phosphotransferase
   L-Homoserine + O-Phospho-L-serine → O-Phospho-L-homoserine + L-Serine  (cytosol)
   Genes: WP_087507433.1

Genes: WP_087506514.1, WP_087506350.1, WP_087506351.1, WP_087507433.1

Subsystem: Amino Acid Metabolism